Spermidine biosynthesis in Falsiroseomonas algicola

Class: Amine and polyamine biosynthesis. Proteins placed by automatic annotation (unreviewed entries).

Sub-pathway: spermidine from putrescine
Step 1 of 1: spermidine synthase (EC 2.5.1.16). Genes: speE (G3576_02140, A0A6M1LES8)
  S-adenosyl 3-(methylsulfanyl)propylamine + putrescine = S-methyl-5'-thioadenosine + spermidine + H(+) [RHEA:12721]
